Organism: Solanum lycopersicum
Source: MapMan bin assignment (MapMan store resource 539)

Genes assigned to this bin (6):
BBR, BBR/BPC3, BBR/BPC4, BBR/BPC5, LOC101259787, Solyc02g084230

MapMan bin: RNA biosynthesis > transcriptional regulation > transcription factor (BBR/BPC)
Identifier: 15.5.32
Parent bin: RNA biosynthesis > transcriptional regulation
